Organism: Brassica rapa FPsc
Source: Brapa_FPscCyc table of 20180702 (computationally predicted pathway/genome database)

Reactions in order:
1. H+ + prephenate => 3-phenyl-2-oxopropanoate + H2O + CO2 (EC 4.2.1.51)
   enzyme: prephenate dehydratase, encoded by Brara.C03221, Brara.D01664, Brara.E03187, Brara.F00790, Brara.H02691, Brara.I05315, Brara.I05316
2. L-phenylalanine + 2-oxoglutarate <=> 3-phenyl-2-oxopropanoate + L-glutamate (EC 2.6.1.57)
   enzyme: phenylalanine transaminase, encoded by Brara.B01410, Brara.B01512, Brara.I01418
   follows step 3
3. L-tyrosine + 3-phenyl-2-oxopropanoate <=> 3-(4-hydroxyphenyl)pyruvate + L-phenylalanine (EC 2.6.1.57)
   enzyme: phenylpyruvate aminotransferase, encoded by Brara.B01410
   follows step 1
4. 3-(4-hydroxyphenyl)pyruvate + dioxygen => CO2 + homogentisate (EC 1.13.11.27)
   enzyme: 4-hydroxyphenylpyruvate dioxygenase, encoded by Brara.I05404, Brara.J00452

Genes (12): Brara.C03221, Brara.D01664, Brara.E03187, Brara.F00790, Brara.H02691, Brara.I05315, Brara.I05316, Brara.B01410, Brara.B01512, Brara.I01418, Brara.I05404, Brara.J00452

This is the pathway L-phenylalanine biosynthesis III (cytosolic, plants)

Identifier: PWY-7432
Pathway class: L-phenylalanine Biosynthesis
Evidence in the reference record: computational

Summary (from the reference record of this pathway):
Phenylalanine is one of the three proteinogenic aromatic amino acids produced only in plants and microorganisms which represents a central metabolite to which a major portion (~30%) of the carbon flux from photosynthesis is being directed [PMID 22554242]. Moreover, L-phenylalanine is precursor for a plethora of compounds which have been shown to be involved in plant defense (flavonoids - [PMID 11743081, 22404468]), signaling and protection (isoflavonoids - [PMID 12644640, 20921162]), reproduction (phenylpropanoids and volatiles - [PMID 20035037]) and general plant fitness (e.g. vitamin E - vitamin E biosynthesis (tocopherols); plastoquinone - plastoquinol-9 biosynthesis I; suberin - suberin monomers biosynthesis). The biosynthesis of L-phenylalanine has been known to comprise two major pathways, the pathway in plants via L-arogenate [PMID 20215586, 17726025] and the pathway via 2-oxo-3-phenylpropanoate utilized in microbes [PMID 15753077]. The plant pathway has been claimed to occur exclusively in plastids (reviewed in [PMID 22554242]). However, this all-plastidal paradigm was challenged when a cytosolic aromatic amino acid transaminase (PPY-AT) was detected in Petunia x hybrida which significantly contributed to the cellular L-phenylalanine biosynthesis. The PPY-AT was shown to exhibit an unusual substrate preference for L-tyrosine as amino donor and 2-oxo-3-phenylpropanoate as substrate forming L-phenylalanine and 4-hydroxyphenylpyruvate. Although PPY-AT also could utilize L-glutamate for L-phenylalanine formation the catalytic efficiency was clearly lower. The tyrosine:phenylpyruvate aminotransferase also catalyzed the corresponding reverse reactions with both co-substrates, i.e. 4-hydroxyphenylpyruvate and 2-oxoglutarate, respectively but with considerably less activity. The new cytosolic aromatic amino acid transaminase step was discussed as mediator for the interconnection of L-tyrosine catabolismus and L-phenylalanine anabolismus which will add another level of complexity to L-phenylalanine metabolism in plants [PMID 24270997]. The exactly same forward and reverse reactions were also carried out by a Cucumis melo aromatic amino acid transaminase [PMID 24270997] which had been previously reported to be involved in the formation of L-phenylalanine-derived volatiles in melon [PMID 20065117]. The generated 4-hydroxyphenylpyruvate produced in the forward reaction with 2-oxo-3-phenylpropanoate and L-tyrosine has been proposed to be involved in the formation of homogentisate which in turn for example feeds into vitamin E (tocopherols and tocotrienols) biosynthesis (e.g. vitamin E biosynthesis (tocotrienols)) [PMID 24270997]. The preceding enzymatic step in the pathway converting prephenate to 2-oxo-3-phenylpropanoate catalyzed by prephenyl dehydratase (PDT) remains to be elucidated although the catalytic activity was observed in extracts from Petunia petals [PMID 24270997].
